Organism: Solanum tuberosum
Source: MapMan bin assignment (Mercator4 v7, UniTato)

Genes assigned to this bin (1):
- Soltu.DM.09G006280

MapMan bin: Protein biosynthesis > ribosome biogenesis > rRNA maturation > RNA helicase *(ROK1)
Identifier: 17.1.1.5
Parent bin: Protein biosynthesis > ribosome biogenesis > rRNA maturation
